# Protein export - Thauera aminoaromatica
KEGG pathway tmz03060
Organism: Thauera aminoaromatica (Prokaryotes > Bacteria > Betaproteobacteria > Thauera)
Derived from the reference map by orthology, which does not show that the pathway is active here.
Class: Genetic Information Processing > Folding, sorting and degradation

Genes
- Tmz1t_3318: preprotein translocase, SecY subunit [K03076]
- Tmz1t_3351: preprotein translocase, SecE subunit [K03073]
- Tmz1t_1741: preprotein translocase, SecG subunit [K03075]
- Tmz1t_3409: protein-export membrane protein SecD [K03072]
- Tmz1t_3410: protein-export membrane protein SecF [K03074]
- Tmz1t_3408: preprotein translocase, YajC subunit [K03210]
- Tmz1t_2331: 60 kDa inner membrane insertion protein [K03217]
- Tmz1t_3418: preprotein translocase, SecA subunit [K03070; EC 7.4.2.8]
- Tmz1t_1541: protein-export protein SecB [K03071]
- Tmz1t_1178: signal recognition particle protein [K03106; EC 3.6.5.4]
- ffs (Tmz1t_R0010): SRP RNA; RNA component of signal recognitionparti cle [K01983]
- Tmz1t_3616: signal recognition particle-docking protein FtsY [K03110]
- Tmz1t_0913: twin-arginine translocation protein, TatA/E family subunit [K03116]
- Tmz1t_0914: twin-arginine translocation protein, TatB subunit [K03117]
- Tmz1t_0915: Sec-independent protein translocase, TatC subunit [K03118]
- Tmz1t_2314: signal peptidase I [K03100; EC 3.4.21.89]
- Tmz1t_1780: lipoprotein signal peptidase [K03101; EC 3.4.23.36]
